Gut microbiome atlas model msp_1148: Primary bile acid biosynthesis
Organism: unclassified Bacteroides (metagenomic species pangenome msp_1148)
4 reactions.
The model file names no subsystems; reactions are grouped by the subsystem or pathway that their identifiers have in BiGG, VMH, KEGG or MetaCyc, so a group may be only a fragment of its pathway.

reaction | equation | compartment | EC | gene rule | PMID
Taurocholate amidohydrolase | H2O + Taurocholate <=> Taurine + Cholate | cytosol | 3.5.1.24 | - | -
chenodeoxycholoyltaurine amidohydrolase | H2O + Taurochenodeoxycholate <=> Taurine + Chenodiol | cytosol | 3.5.1.24, 3.5.1.74 | - | -
Glycochenodeoxycholate amidohydrolase | H2O + Glycochenodeoxycholate <=> Glycine + Chenodiol | cytosol | 3.5.1.24 | - | -
Glycocholate amidohydrolase | H2O + Glycocholate <=> Glycine + Cholate | cytosol | 3.5.1.24 | - | -